Organism: Streptomyces sedi. Proteins placed by automatic annotation (unreviewed entries).

Member: apolipoprotein N-acyltransferase (EC 2.3.1.269). Genes: lnt (FH715_18575, A0A5C4UX65)
  N-terminal S-1,2-diacyl-sn-glyceryl-L-cysteinyl-[lipoprotein] + a glycerophospholipid = N-acyl-S-1,2-diacyl-sn-glyceryl-L-cysteinyl-[lipoprotein] + a 2-acyl-sn-glycero-3-phospholipid + H(+) [RHEA:48228]

Pathway: lipoprotein biosynthesis (N-acyl transfer) (protein modification) in Streptomyces sedi.
